One subsystem of KBase model GCF_000230715.2, a genome-scale metabolic model of Natronobacterium gregoryi SP2: 4 reactions and 7 genes.
The model file names no subsystems; reactions are grouped by the subsystem or pathway that their identifiers have in BiGG, VMH, KEGG or MetaCyc, so a group may be only a fragment of its pathway.

1. 3-Hydroxypropionyl-CoA hydro-lyase, EC 4.2.1.116, 4.2.1.17
   3-Hydroxypropanoyl-CoA <=> H2O + Acrylyl-CoA  (cytosol)
   Genes: NATGR_RS01370 and NATGR_RS08045 and NATGR_RS05975 and NATGR_RS07700 and NATGR_RS06095

2. L-aspartate 1-carboxy-lyase (beta-alanine-forming), EC 4.1.1.11, 4.1.1.15
   L-Aspartate + H+ => CO2 + beta-Alanine  (cytosol)

3. 3-aminopropanal:NAD+ oxidoreductase, EC 1.2.1.-, 1.2.1.19, 1.2.1.3
   NADH + 2 H+ + beta-Alanine <=> H2O + NAD + 3-Aminopropanal  (cytosol)
   Genes: NATGR_RS11290 and NATGR_RS02095

4. (R)-Pantoate:beta-alanine ligase (AMP-forming), EC 6.3.2.1
   ATP + beta-Alanine + Pantoate => PPi + AMP + 2 H+ + PAN  (cytosol)

Subsystem: beta-Alanine metabolism